Alanine, aspartate and glutamate metabolism - Shewanella cyperi
KEGG pathway scyp00250
Organism: Shewanella cyperi (Prokaryotes > Bacteria > other Gammaproteobacteria > Shewanella)
Projected from a reference pathway through KEGG orthologs, so not all of it need apply to this organism.
Only part of this genome's gene assignments is listed here.
Class: Metabolism > Amino acid metabolism

[GABA (gamma-Aminobutyrate) shunt (module M00027, partly present)]
1) L-Glutamate => 4-Aminobutanoate. Reaction R00261.
2) 4-Aminobutanoate <=> Succinate semialdehyde. 4-Aminobutanoate + 2-Oxoglutarate <=> Succinate semialdehyde + L-Glutamate (R01648, EC 2.6.1.19). Catalysed by 4-aminobutyrate aminotransferase / (S)-3-amino-2-methylpropionate transaminase / 5-aminovalerate transaminase: gabT (JYB88_03420).
3) Succinate semialdehyde => Succinate. Succinate semialdehyde + NAD+ + H2O <=> Succinate + NADH + H+ (R00713, EC 1.2.1.16). Catalysed by succinate-semialdehyde dehydrogenase / glutarate-semialdehyde dehydrogenase: gabD (JYB88_03415). Alternatively: Succinate semialdehyde + NADP+ + H2O <=> Succinate + NADPH + H+ (R00714, EC 1.2.1.16, 1.2.1.79). Catalysed by succinate-semialdehyde dehydrogenase / glutarate-semialdehyde dehydrogenase: gabD.

[Further reactions]
L-Glutamate <=> Ammonia + 2-Oxoglutarate. L-Glutamate + NADP+ + H2O <=> 2-Oxoglutarate + Ammonia + NADPH + H+ (R00248, EC 1.4.1.13). Catalysed by glutamate synthase (NADPH) large chain: gltB (JYB88_03875).
L-Glutamine + 2-Oxoglutarate => L-Glutamate. 2 L-Glutamate + NADP+ <=> L-Glutamine + 2-Oxoglutarate + NADPH + H+ (R00114, EC 1.4.1.13). Catalysed by glutamate synthase (NADPH) large chain: gltB.
L-Glutamate => L-Glutamine. ATP + L-Glutamate + Ammonia <=> ADP + Orthophosphate + L-Glutamine (R00253, EC 6.3.1.2). Catalysed by glutamine synthetase: JYB88_03405, glnA (JYB88_17245).
L-Glutamine => Ammonia + L-Glutamate. L-Glutamine + H2O <=> L-Glutamate + Ammonia (R00256, EC 3.5.1.2, 6.3.5.5). Catalysed by glutaminase: glsB (JYB88_04725); carbamoyl-phosphate synthase large subunit: carB (JYB88_12785); carbamoyl-phosphate synthase small subunit: carA (JYB88_12790).
L-Glutamine => Carbamoyl phosphate. 2 ATP + L-Glutamine + HCO3- + H2O <=> 2 ADP + Orthophosphate + L-Glutamate + Carbamoyl phosphate (R00575, EC 6.3.5.5). Catalysed by carbamoyl-phosphate synthase large subunit: carB; carbamoyl-phosphate synthase small subunit: carA.
L-Glutamine => D-Glucosamine 6-phosphate. L-Glutamine + D-Fructose 6-phosphate <=> L-Glutamate + D-Glucosamine 6-phosphate (R00768, EC 2.6.1.16). Catalysed by glutamine---fructose-6-phosphate transaminase (isomerizing): JYB88_04295, glmS (JYB88_18200).
L-Glutamine => 5-Phosphoribosylamine. 5-Phosphoribosylamine + Diphosphate + L-Glutamate <=> L-Glutamine + 5-Phospho-alpha-D-ribose 1-diphosphate + H2O (R01072, EC 2.4.2.14). Catalysed by amidophosphoribosyltransferase: purF (JYB88_11100).
(S)-1-Pyrroline-5-carboxylate <=> L-Glutamate. (S)-1-Pyrroline-5-carboxylate + NAD+ + 2 H2O <=> L-Glutamate + NADH + H+ (R00707, EC 1.2.1.88). Catalysed by RHH-type transcriptional regulator, proline utilization regulon repressor / proline dehydrogenase / delta 1-pyrroline-5-carboxylate dehydrogenase: putA (JYB88_03600).
(S)-1-Pyrroline-5-carboxylate <=> L-Glutamate. (S)-1-Pyrroline-5-carboxylate + NADP+ + 2 H2O <=> L-Glutamate + NADPH + H+ (R00708, EC 1.2.1.88). Catalysed by RHH-type transcriptional regulator, proline utilization regulon repressor / proline dehydrogenase / delta 1-pyrroline-5-carboxylate dehydrogenase: putA.
L-Alanine <=> Pyruvate. L-Alanine + 2-Oxoglutarate <=> Pyruvate + L-Glutamate (R00258, EC 2.6.1.2). Catalysed by alanine-synthesizing transaminase: JYB88_09180.
Pyruvate => L-Alanine. L-Alanine + NAD+ + H2O <=> Pyruvate + Ammonia + NADH + H+ (R00396, EC 1.4.1.1). Catalysed by alanine dehydrogenase: ald (JYB88_08820).
L-Aspartate <=> Oxaloacetate. L-Aspartate + 2-Oxoglutarate <=> Oxaloacetate + L-Glutamate (R00355, EC 2.6.1.1). Catalysed by aspartate aminotransferase: JYB88_09010.
L-Aspartate => Oxaloacetate. L-Aspartate + H2O + Oxygen <=> Oxaloacetate + Ammonia + Hydrogen peroxide (R00357, EC 1.4.3.16). Catalysed by L-aspartate oxidase: nadB (JYB88_03950).
L-Asparagine => L-Aspartate. L-Asparagine + H2O <=> L-Aspartate + Ammonia (R00485, EC 3.5.1.1). Catalysed by L-asparaginase: ansA (JYB88_09065).
L-Aspartate <=> L-Asparagine. ATP + L-Aspartate + L-Glutamine + H2O <=> AMP + Diphosphate + L-Asparagine + L-Glutamate (R00578, EC 6.3.5.4). Catalysed by asparagine synthase (glutamine-hydrolysing): asnB (JYB88_07230).
N6-(1,2-Dicarboxyethyl)-AMP => Fumarate. N6-(1,2-Dicarboxyethyl)-AMP <=> Fumarate + AMP (R01083, EC 4.3.2.2). Catalysed by adenylosuccinate lyase: purB (JYB88_10110).
L-Aspartate => N-(L-Arginino)succinate. ATP + L-Citrulline + L-Aspartate <=> AMP + Diphosphate + N-(L-Arginino)succinate (R01954, EC 6.3.4.5). Catalysed by argininosuccinate synthase: JYB88_01260.
N-(L-Arginino)succinate => Fumarate. N-(L-Arginino)succinate <=> Fumarate + L-Arginine (R01086, EC 4.3.2.1). Catalysed by argininosuccinate lyase: argH (JYB88_01265).
